One carbon pool by folate - Thermovirga lienii
KEGG pathway tli00670
Organism: Thermovirga lienii (Prokaryotes > Bacteria > Synergistota > Thermovirga)
Derived from the reference map by orthology, which does not show that the pathway is active here.
Class: Metabolism > Metabolism of cofactors and vitamins

## C1-unit interconversion, prokaryotes (module M00140, complete in this genome)
1) Tetrahydrofolate <=> 5,10-Methylenetetrahydrofolate. 5,10-Methylenetetrahydrofolate + Glycine + H2O <=> Tetrahydrofolate + L-Serine (R00945, EC 2.1.2.1). Catalysed by glycine hydroxymethyltransferase: Tlie_1480, Tlie_1733.
2) 5,10-Methylenetetrahydrofolate <=> 5,10-Methenyltetrahydrofolate. 5,10-Methylenetetrahydrofolate + NADP+ <=> 5,10-Methenyltetrahydrofolate + NADPH (R01220, EC 1.5.1.5). Catalysed by methylenetetrahydrofolate dehydrogenase (NADP+) / methenyltetrahydrofolate cyclohydrolase: Tlie_1721.
3) 5,10-Methenyltetrahydrofolate <=> 10-Formyltetrahydrofolate. 5,10-Methenyltetrahydrofolate + H2O <=> 10-Formyltetrahydrofolate + H+ (R01655, EC 3.5.4.9). Catalysed by methylenetetrahydrofolate dehydrogenase (NADP+) / methenyltetrahydrofolate cyclohydrolase: Tlie_1721; methenyltetrahydrofolate cyclohydrolase: Tlie_0371.
4) 10-Formyltetrahydrofolate <=> Tetrahydrofolate. Tetrahydrofolate + Formate + ATP <=> ADP + Orthophosphate + 10-Formyltetrahydrofolate (R00943, EC 6.3.4.3). Catalysed by formate--tetrahydrofolate ligase: Tlie_0296.

## Further reactions
5-Methyltetrahydrofolate <=> Tetrahydrofolate. 5-Methyltetrahydrofolate + L-Homocysteine <=> Tetrahydrofolate + L-Methionine (R00946, EC 2.1.1.13). Catalysed by 5-methyltetrahydrofolate--homocysteine methyltransferase: Tlie_0291.
5,10-Methylenetetrahydrofolate <=> Tetrahydrofolate. 5,10-Methylenetetrahydrofolate + dUMP + NADPH + H+ <=> Tetrahydrofolate + dTMP + NADP+ (R06613, EC 2.1.1.148). Catalysed by thymidylate synthase (FAD): Tlie_0744.
5,10-Methylenetetrahydrofolate => 5-Methyltetrahydrofolate. 5-Methyltetrahydrofolate + NAD+ <=> 5,10-Methylenetetrahydrofolate + NADH + H+ (R07168, EC 1.5.1.54). Catalysed by methylenetetrahydrofolate reductase (NADH): Tlie_0292.
Folinic acid => 5,10-Methenyltetrahydrofolate. ATP + Folinic acid + H+ <=> ADP + Orthophosphate + 5,10-Methenyltetrahydrofolate (R02301, EC 6.3.3.2). Catalysed by glutamate formiminotransferase / 5-formyltetrahydrofolate cyclo-ligase: Tlie_0373.
5-Formiminotetrahydrofolate <=> Tetrahydrofolate. 5-Formiminotetrahydrofolate + L-Glutamate <=> Tetrahydrofolate + N-Formimino-L-glutamate (R02287, EC 2.1.2.5). Catalysed by glutamate formiminotransferase / 5-formyltetrahydrofolate cyclo-ligase: Tlie_0373.
5,10-Methenyltetrahydrofolate => Tetrahydrofolate. 5'-Phosphoribosylglycinamide + 5,10-Methenyltetrahydrofolate + H2O <=> 5'-Phosphoribosyl-N-formylglycinamide + Tetrahydrofolate (R04326, EC 2.1.2.2). Catalysed by phosphoribosylglycinamide formyltransferase 1: Tlie_1150.
Folinic acid => Tetrahydrofolate. Folinic acid + L-Glutamate <=> Tetrahydrofolate + N-Formyl-L-glutamate (R03189, EC 2.1.2.5). Catalysed by glutamate formiminotransferase / 5-formyltetrahydrofolate cyclo-ligase: Tlie_0373.
10-Formyltetrahydrofolate => Tetrahydrofolate. L-Methionyl-tRNA + 10-Formyltetrahydrofolate <=> Tetrahydrofolate + N-Formylmethionyl-tRNA (R03940, EC 2.1.2.9). Catalysed by methionyl-tRNA formyltransferase: Tlie_0880.
10-Formyltetrahydrofolate <=> Tetrahydrofolate. 10-Formyltetrahydrofolate + 5'-Phosphoribosylglycinamide <=> Tetrahydrofolate + 5'-Phosphoribosyl-N-formylglycinamide (R04325, EC 2.1.2.2). Catalysed by phosphoribosylglycinamide formyltransferase 1: Tlie_1150.
10-Formyltetrahydrofolate <=> Tetrahydrofolate. 10-Formyltetrahydrofolate + 1-(5'-Phosphoribosyl)-5-amino-4-imidazolecarboxamide <=> Tetrahydrofolate + 1-(5'-Phosphoribosyl)-5-formamido-4-imidazolecarboxamide (R04560, EC 2.1.2.3). Catalysed by phosphoribosylaminoimidazolecarboxamide formyltransferase / IMP cyclohydrolase: Tlie_1151.

## Modules complete in this genome
C1-unit interconversion, prokaryotes (M00140)
